Organism: Actinomadura verrucosospora. Proteins placed by automatic annotation (unreviewed entries).

Sub-pathway: FMN from riboflavin (ATP route)
Step 1 of 1: riboflavin kinase (EC 2.7.1.26); FAD synthase (EC 2.7.7.2). Genes: ACTIVE_7808 (A0A7D3VXE2)
  riboflavin + ATP = FMN + ADP + H(+) [RHEA:14357]
  FMN + ATP + H(+) = FAD + diphosphate [RHEA:17237]

Pathway: FMN biosynthesis (cofactor biosynthesis) in Actinomadura verrucosospora.
